Pathway: Bladder cancer - Budorcas taxicolor (takin)
KEGG pathway btax05219
Organism: Budorcas taxicolor (takin) (Eukaryotes > Animals > Mammals > Artiodactyla)
Derived from the reference map by orthology, which does not show that the pathway is active here.
Class: Human Diseases > Cancer: specific types

The urothelium covers the luminal surface of almost the entire urinary tract, extending from the renal pelvis, through the ureter and bladder, to the proximal urethra. The majority of urothelial carcinoma are bladder carcinomas, and urothelial carcinomas of the renal pelvis and ureter account for only approximately 7% of the total. Urothelial tumours arise and evolve through divergent phenotypic pathways. Some tumours progress from urothelial hyperplasia to low-grade non-invasive superficial papillary tumours. More aggressive variants arise either from flat, high-grade carcinoma in situ (CIS) and progress to invasive tumours, or they arise de novo as invasive tumours. Low-grade papillary tumors frequently show a constitutive activation of the receptor tyrosine kinase-Ras pathway, exhibiting activating mutations in the HRAS and fibroblast growth factor receptor 3 (FGFR3) genes. In contrast, CIS and invasive tumors frequently show alterations in the TP53 and RB genes and pathways. Invasion and metastases are promoted by several factors that alter the tumour microenvironment, including the aberrant expression of E-cadherins (E-cad), matrix metalloproteinases (MMPs), angiogenic factors such as vascular endothelial growth factor (VEGF).

Interactions and regulation (reference wiring, genes placed by orthology)
- HRAS activates BRAF/RAF1/ARAF.
- BRAF/RAF1/ARAF activates MAP2K1/MAP2K2 by phosphorylation.
- MAP2K1/MAP2K2 activates MAPK3/MAPK1 by phosphorylation.
- MAPK3/MAPK1 activates RPS6KA5 by phosphorylation.
- FGFR3 acts indirectly on HRAS/KRAS/NRAS.
- HRAS/KRAS/NRAS activates BRAF/RAF1/ARAF.
- RASSF1 has lost its interaction with HRAS/KRAS/NRAS.
- DAPK3/DAPK1/DAPK2 has lost its interaction with MAPK3/MAPK1.
- 128052529 [CDKN2A] has lost its interaction with MDM2.
- MDM2 inhibits TP53/128049822 [TP53].
- CDKN1A has lost its interaction with the complex of CDK4 + CCND1.
- The complex of CDK4 + CCND1 phosphorylates RB1.
- 128052529 [CDKN2A] has lost its interaction with the complex of CDK4 + CCND1.
- E2F1/E2F2/E2F3 dissociates from RB1.
- EGF activates ERBB2 and EGFR.

Genes
- MMP1 (128060537): interstitial collagenase [K01388; EC 3.4.24.7]
- MMP2 (128062791): 72 kDa type IV collagenase [K01398; EC 3.4.24.24]
- MMP9 (128058597): matrix metalloproteinase-9 [K01403; EC 3.4.24.35]
- CDK4 (128047322): cyclin-dependent kinase 4 [K02089; EC 2.7.11.22]
- HRAS (128068689): GTPase HRas isoform X1 [K02833]
- EGF (128050008): LOW QUALITY PROTEIN: pro-epidermal growth factor [K04357]
- EGFR (128051614): epidermal growth factor receptor isoform X1 [K04361; EC 2.7.10.1]
- BRAF (128046969): serine/threonine-protein kinase B-raf isoform X1 [K04365; EC 2.7.11.1]
- RAF1 (128043403): RAF proto-oncogene serine/threonine-protein kinase isoform X1 [K04366; EC 2.7.11.1]
- MAP2K1 (128054045): dual specificity mitogen-activated protein kinase kinase 1 [K04368; EC 2.7.12.2]
- MAP2K2 (128050664): dual specificity mitogen-activated protein kinase kinase 2 [K04369; EC 2.7.12.2]
- MAPK3 (128043958): mitogen-activated protein kinase 3 [K04371; EC 2.7.11.24]
- MAPK1 (128062160): mitogen-activated protein kinase 1 [K04371; EC 2.7.11.24]
- MYC (128059120): myc proto-oncogene protein [K04377]
- RPS6KA5 (128054614): ribosomal protein S6 kinase alpha-5 isoform X1 [K04445; EC 2.7.11.1]
- 128049822: LOW QUALITY PROTEIN: cellular tumor antigen p53-like [K04451]
- TP53 (128064672): cellular tumor antigen p53 [K04451]
- CCND1 (128069030): G1/S-specific cyclin-D1 [K04503]
- ERBB2 (128064538): receptor tyrosine-protein kinase erbB-2 [K05083; EC 2.7.10.1]
- FGFR3 (128049397): fibroblast growth factor receptor 3 [K05094; EC 2.7.10.1]
- VEGFA (128055613): vascular endothelial growth factor A [K05448]
- CDH1 (128063421): cadherin-1 [K05689]
- SRC (128058174): proto-oncogene tyrosine-protein kinase Src [K05704; EC 2.7.10.2]
- RB1 (128057539): retinoblastoma-associated protein isoform X1 [K06618]
- E2F3 (128056580): transcription factor E2F3 [K06620]
- 128052529: cyclin-dependent kinase inhibitor 2A [K06621]
- CDKN1A (128056953): cyclin-dependent kinase inhibitor 1 [K06625]
- MDM2 (128047314): E3 ubiquitin-protein ligase Mdm2 [K06643; EC 2.3.2.27]
- KRAS (128047937): GTPase KRas [K07827]
- NRAS (128044537): GTPase NRas [K07828]
- HBEGF (128050714): proheparin-binding EGF-like growth factor [K08523]
- DAPK3 (128051313): death-associated protein kinase 3 [K08803; EC 2.7.11.1]
- DAPK1 (128052867): death-associated protein kinase 1 [K08803; EC 2.7.11.1]
- DAPK2 (128053769): death-associated protein kinase 2 isoform X1 [K08803; EC 2.7.11.1]
- ARAF (128070468): serine/threonine-protein kinase A-Raf isoform X1 [K08845; EC 2.7.11.1]
- E2F2 (128043619): transcription factor E2F2 [K09389]
- RASSF1 (128046391): Ras association domain-containing protein 1 [K09850]
- CXCL8 (128049958): interleukin-8 [K10030]
- THBS1 (128054540): thrombospondin-1 isoform X1 [K16857]
- E2F1 (128058399): transcription factor E2F1 [K17454]
- UPK3A (128047591): uroplakin-3a [K19520]
